UDP-alpha-D-glucuronate biosynthesis in Moschus moschiferus

Class: Nucleotide-sugar biosynthesis. Proteins placed by automatic annotation (unreviewed entries).

Sub-pathway: UDP-alpha-D-glucuronate from UDP-alpha-D-glucose
Step 1 of 1: UDP-glucose 6-dehydrogenase (EC 1.1.1.22). Genes: UGDH (A0A8C6G2P0)
  UDP-alpha-D-glucose + 2 NAD(+) + H2O = UDP-alpha-D-glucuronate + 2 NADH + 3 H(+) [RHEA:23596]
